RNA processing > RNA surveillance > exosome complex > EXO9 core complex > component MTR3/RRP41L
Elaeis guineensis, MapMan bin assignment (PLAZA 5.0)

Identifier: 16.4.1.1.9
Parent bin: RNA processing > RNA surveillance > exosome complex > EXO9 core complex

Genes assigned to this bin (1):
- p5.00_sc00054_p0147
